AMP biosynthesis via de novo pathway in Leucocoprinus leucothites

Class: Purine metabolism. Proteins placed by automatic annotation (unreviewed entries).

Sub-pathway: AMP from IMP
Step 1 of 2: adenylosuccinate synthase (EC 6.3.4.4). Genes: D9756_001225 (A0A8H5LI16)
  IMP + L-aspartate + GTP = N(6)-(1,2-dicarboxyethyl)-AMP + GDP + phosphate + 2 H(+) [RHEA:15753]
Step 2 of 2: adenylosuccinate lyase (EC 4.3.2.2). Genes: D9756_007893 (A0A8H5D4U4)
  (2S)-2-[5-amino-1-(5-phospho-beta-D-ribosyl)imidazole-4-carboxamido]succinate = 5-amino-1-(5-phospho-beta-D-ribosyl)imidazole-4-carboxamide + fumarate [RHEA:23920]
  N(6)-(1,2-dicarboxyethyl)-AMP = fumarate + AMP [RHEA:16853]
